EMBL GEMs Meiothermus ruber DSM 1279: Valine, leucine and isoleucine degradation
Organism: Meiothermus ruber DSM 1279
4 reactions and 2 genes.
The model file names no subsystems; reactions are grouped by the subsystem or pathway that their identifiers have in BiGG, VMH, KEGG or MetaCyc, so a group may be only a fragment of its pathway.

reaction | equation | compartment | EC | gene rule | PMID
ECOAH12: 3-hydroxyacyl-CoA dehydratase (3-hydroxyisobutyryl-CoA) (mitochondria) | H2O + 2-Methylprop-2-enoyl-CoA => (S)-3-Hydroxyisobutyryl-CoA | cytosol | 4.2.1.17 | - | -
ECOAH9ir: 2 Methylprop 2 enoyl CoA  2 Methylbut 2 enoyl CoA | H2O + Trans-2-Methylbut-2-enoyl-CoA <=> (S)-3-Hydroxy-2-methylbutyryl-CoA | cytosol | 4.2.1.17 | - | -
HACD9: 3 hydroxyacyl CoA dehydrogenase  2 Methylacetoacetyl CoA | NAD+ + (S)-3-Hydroxy-2-methylbutyryl-CoA <=> H+ + NADH + 2-Methyl-3-acetoacetyl-CoA | cytosol | 1.1.1.35 | WP_013013730.1 | -
MACCOAT: 2-Methylacetyl-CoA thiolase | CoA + 2-Methyl-3-acetoacetyl-CoA => Acetyl-CoA + Propanoyl-CoA | cytosol | 2.3.1.9 | WP_013014517.1 | -